One subsystem of EMBL GEMs Gracilibacillus ureilyticus CGMCC 1 7727, a genome-scale metabolic model of Gracilibacillus ureilyticus CGMCC 1 7727: 4 reactions and 11 genes.
The model file names no subsystems; reactions are grouped by the subsystem or pathway that their identifiers have in BiGG, VMH, KEGG or MetaCyc, so a group may be only a fragment of its pathway.

- FMN + H+ + NADPH → NADP+ + Flavin mononucleotide reduced in the cytosol. FMN reductase  NADPH dependent, no gene assigned.
- 4 H+ [cytosol] + 0.5 O2 [cytosol] + Menaquinol 7 [cytosol] → H2O [cytosol] + 4 H+ [extracellular space] + Menaquinone 7 [cytosol]. Menauinol oxidase  72 protons, encoded by WP_089741182.1 and WP_089741184.1 and WP_089741186.1 and WP_089741396.1.
- H+ + NADH + Menaquinone 7 → NAD+ + Menaquinol 7 in the cytosol. NADH dehydrogenase  Menaquinone 7  no proton, encoded by WP_089740870.1 or WP_089741120.1.
- 2 H+ [cytosol] + Nitrate [cytosol] + Menaquinol 7 [cytosol] → H2O [cytosol] + Nitrite [cytosol] + 2 H+ [extracellular space] + Menaquinone 7 [cytosol]. Nitrate reductase, encoded by (WP_089742072.1 and WP_089742074.1) or (WP_089739962.1 and WP_089739963.1 and WP_089739964.1).

Subsystem: Membrane bioenergetics